Glyoxylate cycle in Oscillochloris trichoides DG-6

Class: Carbohydrate metabolism. Proteins placed by automatic annotation (unreviewed entries).

Sub-pathway: (S)-malate from isocitrate
Step 2 of 2: malate synthase (EC 2.3.3.9). Genes: OSCT_1623 (E1IE72)
  glyoxylate + acetyl-CoA + H2O = (S)-malate + CoA + H(+) [RHEA:18181]
